Protein modification > phosphorylation > protein kinase (ULK)
Miscanthus sinensis, MapMan bin assignment (PLAZA 5.0)

Identifier: 18.4.17
Parent bin: Protein modification > phosphorylation

Genes assigned to this bin (10):
- Misin06G099000
- Misin02G390700
- MisinT487100
- Misin05G394700
- Misin02G413200
- Misin11G271300
- Misin06G404500
- Misin02G493100
- Misin15G126400
- Misin12G280300
